One subsystem of EMBL GEMs Corynebacterium genitalium ATCC 33030, a genome-scale metabolic model of Corynebacterium genitalium ATCC 33030: 71 reactions and 35 genes.
The model file names no subsystems; reactions are grouped by the subsystem or pathway that their identifiers have in BiGG, VMH, KEGG or MetaCyc, so a group may be only a fragment of its pathway.

1. D-alanine-D-alanine ligase (reversible), EC 6.3.2.4
   2 D-Alanine + ATP ⇌ ADP + D-Alanyl-D-alanine + H+ + Phosphate  (cytosol)
   Genes: WP_050748816.1

2. UDP-N-acetylmuramoyl-L-alanyl-D-glutamyl-meso-2,6-diaminopimeloyl-D-alanyl-D-alanine synthetase, EC 6.3.2.10
   D-Alanyl-D-alanine + ATP + UDP-N-acetylmuramoyl-L-alanyl-D-gamma-glutamyl-meso-2,6-diaminopimelate → ADP + H+ + Phosphate + UDP-N-acetylmuramoyl-L-alanyl-D-glutamyl-meso-2,6-diaminopimeloyl-D-alanyl-D-alanine  (cytosol)
   Genes: WP_005289557.1

3. Phospho-N-acetylmuramoyl-pentapeptide-transferase (meso-2,6-diaminopimelate), EC 2.7.8.13
   Undecaprenyl phosphate + UDP-N-acetylmuramoyl-L-alanyl-D-glutamyl-meso-2,6-diaminopimeloyl-D-alanyl-D-alanine → Undecaprenyl-diphospho-N-acetylmuramoyl-L-alanyl-D-glutamyl-meso-2,6-diaminopimeloyl-D-alanyl-D-alanine + UMP  (cytosol)
   Genes: WP_005289559.1

4. UDP-N-acetylglucosamine-N-acetylmuramyl-(pentapeptide)pyrophosphoryl-undecaprenol N-acetylglucosamine transferase, EC 2.4.1.227
   UDP-N-acetyl-D-glucosamine + Undecaprenyl-diphospho-N-acetylmuramoyl-L-alanyl-D-glutamyl-meso-2,6-diaminopimeloyl-D-alanyl-D-alanine → H+ + Undecaprenyl-diphospho-N-acetylmuramoyl-(N-acetylglucosamine)-L-ala-D-glu-meso-2,6-diaminopimeloyl-D-ala-D-ala + UDP  (cytosol)
   Genes: WP_005289565.1

5. Fatty-acid-CoA ligase (decanoate transport via vectoral Co-A coupling)
   ATP [cytosol] + CoA [cytosol] + Decanoate (n-C10:0) [periplasm] + H+ [periplasm] → AMP [cytosol] + Decanoyl-CoA (n-C10:0CoA) [cytosol] + H+ [cytosol] + Diphosphate [cytosol]
   Genes: WP_005287131.1 or WP_005288735.1 or WP_005289149.1 or WP_040424525.1

6. Fatty-acid-CoA thioesterase (decanoate), EC 3.1.2.2
   Decanoyl-CoA (n-C10:0CoA) + H2O → CoA + Decanoate (n-C10:0) + H+  (cytosol)

7. Acyl-[acyl-carrier-protein] synthetase  (n-C10:0), EC 6.2.1.20
   Acyl carrier protein + ATP + Decanoate (n-C10:0) → AMP + Decanoyl-ACP (n-C10:0ACP) + Diphosphate  (cytosol)
   Genes: WP_040423563.1

8. 3-oxoacyl-[acyl-carrier-protein] synthase (n-C12:0), EC 2.3.1.86
   Decanoyl-ACP (n-C10:0ACP) + H+ + Malonyl-[acyl-carrier protein] → 3-Oxododecanoyl-[acyl-carrier protein] + Acyl carrier protein + CO2  (cytosol)

9. 3-oxoacyl-[acyl-carrier-protein] reductase (n-C12:0), EC 2.3.1.86
   3-Oxododecanoyl-[acyl-carrier protein] + H+ + NADPH ⇌ (R)-3-Hydroxydodecanoyl-[acyl-carrier protein] + NADP+  (cytosol)
   Genes: WP_005288985.1 or WP_005289466.1 or WP_005291506.1

10. 3-hydroxyacyl-[acyl-carrier-protein] dehydratase (n-C12:0), EC 4.2.1.59
   (R)-3-Hydroxydodecanoyl-[acyl-carrier protein] → H2O + Trans-Dodec-2-enoyl-[acyl-carrier protein]  (cytosol)

11. Enoyl-[acyl-carrier-protein] reductase (NADH) (n-C12:0), EC 2.3.1.-
   H+ + NADH + Trans-Dodec-2-enoyl-[acyl-carrier protein] → Dodecanoyl-ACP (n-C12:0ACP) + NAD+  (cytosol)
   Genes: WP_005289075.1

12. Acyl-[acyl-carrier-protein] synthetase (n-C14:0), EC 6.2.1.20
   Acyl carrier protein + ATP + Tetradecanoate (n-C14:0) → AMP + Myristoyl-ACP (n-C14:0ACP) + Diphosphate  (cytosol)
   Genes: WP_040423563.1

13. Acyl-[acyl-carrier-protein] synthetase  (n-C14:1), EC 6.2.1.20
   Acyl carrier protein + ATP + Tetradecenoate (n-C14:1) → AMP + Diphosphate + Cis-tetradec-7-enoyl-[acyl-carrier protein] (n-C14:1)  (cytosol)
   Genes: WP_040423563.1

14. Acyl-[acyl-carrier-protein] synthetase  (n-C16:0), EC 6.2.1.20
   Acyl carrier protein + ATP + Hexadecanoate (n-C16:0) → AMP + Palmitoyl-ACP (n-C16:0ACP) + Diphosphate  (cytosol)
   Genes: WP_040423563.1

15. Acyl-[acyl-carrier-protein] synthetase  (n-C16:1)
   Acyl carrier protein + ATP + Hexadecenoate (n-C16:1) → AMP + Cis-hexadec-9-enoyl-[acyl-carrier protein] (n-C16:1) + Diphosphate  (cytosol)
   Genes: WP_040423563.1

16. Acyl-[acyl-carrier-protein] synthetase  (n-C18:1)
   Acyl carrier protein + ATP + Octadecenoate (n-C18:1) → AMP + Cis-octadec-11-enoyl-[acyl-carrier protein] (n-C18:1) + Diphosphate  (cytosol)
   Genes: WP_040423563.1

17. Acyl-[acyl-carrier-protein] synthetase  (n-C18:0), EC 6.2.1.20
   Acyl carrier protein + ATP + Octadecanoate (n-C18:0) → AMP + Octadecanoyl-ACP (n-C18:0ACP) + Diphosphate  (cytosol)
   Genes: WP_040423563.1

18. Acyl-[acyl-carrier-protein] synthetase  (n-C12:0), EC 6.2.1.
   Acyl carrier protein + ATP + Dodecanoate (n-C12:0) → AMP + Dodecanoyl-ACP (n-C12:0ACP) + Diphosphate  (cytosol)
   Genes: WP_040423563.1

19. Acyl-[acyl-carrier-protein] synthetase  (n-C8:0), EC 6.2.1.
   Acyl carrier protein + ATP + Octanoate (n-C8:0) → AMP + Octanoyl-ACP (n-C8:0ACP) + Diphosphate  (cytosol)
   Genes: WP_040423563.1

20. Fatty-acyl-ACP hydrolase, EC 3.1.2.21
   H2O + Octanoyl-ACP (n-C8:0ACP) → Acyl carrier protein + H+ + Octanoate (n-C8:0)  (cytosol)

21. Fatty-acid-CoA ligase (dodecanoate transport via vectoral Co-A coupling)
   ATP [cytosol] + CoA [cytosol] + Dodecanoate (n-C12:0) [periplasm] + H+ [periplasm] → AMP [cytosol] + Dodecanoyl-CoA (n-C12:0CoA) [cytosol] + H+ [cytosol] + Diphosphate [cytosol]
   Genes: WP_005287131.1 or WP_005288735.1 or WP_005289149.1 or WP_040424525.1

22. Fatty-acid-CoA ligase (tetradecanoate transport via vectoral Co-A coupling)
   ATP [cytosol] + CoA [cytosol] + H+ [periplasm] + Tetradecanoate (n-C14:0) [periplasm] → AMP [cytosol] + H+ [cytosol] + Diphosphate [cytosol] + Tetradecanoyl-CoA (n-C14:0CoA) [cytosol]
   Genes: WP_005287131.1 or WP_005288735.1 or WP_005289149.1 or WP_040424525.1

23. Fatty-acid-CoA thioesterase (tetradecanoate), EC 3.1.2.2
   H2O + Tetradecanoyl-CoA (n-C14:0CoA) → CoA + H+ + Tetradecanoate (n-C14:0)  (cytosol)
   Genes: WP_005288668.1

24. Fatty-acid-CoA ligase (tetradecenoate transport via vectoral Co-A coupling)
   ATP [cytosol] + CoA [cytosol] + H+ [periplasm] + Tetradecenoate (n-C14:1) [periplasm] → AMP [cytosol] + H+ [cytosol] + Diphosphate [cytosol] + Tetradecenoyl-CoA (n-C14:1CoA) [cytosol]
   Genes: WP_005287131.1 or WP_005288735.1 or WP_040424525.1

25. Fatty-acid-CoA thioesterase (tetradecenoate)
   H2O + Tetradecenoyl-CoA (n-C14:1CoA) → CoA + H+ + Tetradecenoate (n-C14:1)  (cytosol)

26. Fatty-acid-CoA ligase (hexadecanoate transport via vectoral Co-A coupling)
   ATP [cytosol] + CoA [cytosol] + H+ [periplasm] + Hexadecanoate (n-C16:0) [periplasm] → AMP [cytosol] + H+ [cytosol] + Palmitoyl-CoA (n-C16:0CoA) [cytosol] + Diphosphate [cytosol]
   Genes: WP_005287131.1 or WP_005288735.1 or WP_005289149.1 or WP_040424525.1

27. Fatty-acid-CoA thioesterase (hexadecanoate), EC 3.1.2.22
   H2O + Palmitoyl-CoA (n-C16:0CoA) → CoA + H+ + Hexadecanoate (n-C16:0)  (cytosol)
   Genes: WP_005288668.1

28. Fatty-acid-CoA ligase (hexadecenoate transport via vectoral Co-A coupling)
   ATP [cytosol] + CoA [cytosol] + H+ [periplasm] + Hexadecenoate (n-C16:1) [periplasm] → AMP [cytosol] + H+ [cytosol] + Hexadecenoyl-CoA (n-C16:1CoA) [cytosol] + Diphosphate [cytosol]
   Genes: WP_005287131.1 or WP_005288735.1 or WP_040424525.1

29. Fatty-acid-CoA thioesterase (hexadecenoate)
   H2O + Hexadecenoyl-CoA (n-C16:1CoA) → CoA + H+ + Hexadecenoate (n-C16:1)  (cytosol)
   Genes: WP_005288668.1

30. Fatty-acid-CoA ligase (octadecanoate transport via vectoral Co-A coupling)
   ATP [cytosol] + CoA [cytosol] + H+ [periplasm] + Octadecanoate (n-C18:0) [periplasm] → AMP [cytosol] + H+ [cytosol] + Diphosphate [cytosol] + Stearoyl-CoA (n-C18:0CoA) [cytosol]
   Genes: WP_005287131.1 or WP_005288735.1 or WP_040424525.1

31. Fatty-acid-CoA thioesterase (octadecanoate), EC 3.1.2.2
   H2O + Stearoyl-CoA (n-C18:0CoA) → CoA + H+ + Octadecanoate (n-C18:0)  (cytosol)

32. Fatty-acid-CoA ligase (octadecenoate transport via vectoral Co-A coupling)
   ATP [cytosol] + CoA [cytosol] + H+ [periplasm] + Octadecenoate (n-C18:1) [periplasm] → AMP [cytosol] + H+ [cytosol] + Octadecenoyl-CoA (n-C18:1CoA) [cytosol] + Diphosphate [cytosol]
   Genes: WP_005287131.1 or WP_005288735.1 or WP_040424525.1

33. Fatty-acid-CoA thioesterase (octadecenoate)
   H2O + Octadecenoyl-CoA (n-C18:1CoA) → CoA + H+ + Octadecenoate (n-C18:1)  (cytosol)

34. Fatty-acid-CoA ligase (hexanoate transport via vectoral Co-A coupling)
   ATP [cytosol] + CoA [cytosol] + H+ [periplasm] + Hexanoate (n-C6:0) [periplasm] → AMP [cytosol] + H+ [cytosol] + Hexanoyl-CoA (n-C6:0CoA) [cytosol] + Diphosphate [cytosol]
   Genes: WP_005287131.1 or WP_005288735.1 or WP_005289149.1 or WP_040424525.1

35. Fatty-acid-CoA thioesterase (hexanoate)
   H2O + Hexanoyl-CoA (n-C6:0CoA) → CoA + H+ + Hexanoate (n-C6:0)  (cytosol)

36. Fatty-acid-CoA ligase (octanoate transport via vectoral Co-A coupling)
   ATP [cytosol] + CoA [cytosol] + H+ [periplasm] + Octanoate (n-C8:0) [periplasm] → AMP [cytosol] + H+ [cytosol] + Octanoyl-CoA (n-C8:0CoA) [cytosol] + Diphosphate [cytosol]
   Genes: WP_005287131.1 or WP_005288735.1 or WP_005289149.1 or WP_040424525.1

37. Fatty-acid-CoA thioesterase (octanoate)
   H2O + Octanoyl-CoA (n-C8:0CoA) → CoA + H+ + Octanoate (n-C8:0)  (cytosol)

38. Glucosamine-1-phosphate N-acetyltransferase, EC 2.3.1.157
   Acetyl-CoA + D-Glucosamine 1-phosphate → N-Acetyl-D-glucosamine 1-phosphate + CoA + H+  (cytosol)
   Genes: WP_005291169.1

39. UDP-N-acetylglucosamine diphosphorylase, EC 2.7.7.23
   N-Acetyl-D-glucosamine 1-phosphate + H+ + UTP → Diphosphate + UDP-N-acetyl-D-glucosamine  (cytosol)
   Genes: WP_005291169.1

40. UDP-N-acetylglucosamine 1-carboxyvinyltransferase, EC 2.5.1.7
   Phosphoenolpyruvate + UDP-N-acetyl-D-glucosamine → Phosphate + UDP-N-acetyl-3-O-(1-carboxyvinyl)-D-glucosamine  (cytosol)
   Genes: WP_040423512.1

41. UDP-N-acetylenolpyruvoylglucosamine reductase, EC 1.3.1.98
   H+ + NADPH + UDP-N-acetyl-3-O-(1-carboxyvinyl)-D-glucosamine → NADP+ + UDP-N-acetylmuramate  (cytosol)
   Genes: WP_005287018.1

42. UDP-N-acetylmuramoyl-L-alanine synthetase, EC 6.3.2.8
   L-Alanine + ATP + UDP-N-acetylmuramate → ADP + H+ + Phosphate + UDP-N-acetylmuramoyl-L-alanine  (cytosol)
   Genes: WP_005289567.1

43. UDP-N-acetylmuramoyl-L-alanyl-D-glutamate synthetase, EC 6.3.2.9
   ATP + D-Glutamate + UDP-N-acetylmuramoyl-L-alanine → ADP + H+ + Phosphate + UDP-N-acetylmuramoyl-L-alanyl-D-glutamate  (cytosol)
   Genes: WP_005289560.1

44. UDP-N-acetylmuramoyl-L-alanyl-D-glutamyl-meso-2,6-diaminopimelate synthetase, EC 6.3.2.13
   Meso-2,6-Diaminoheptanedioate + ATP + UDP-N-acetylmuramoyl-L-alanyl-D-glutamate → ADP + H+ + Phosphate + UDP-N-acetylmuramoyl-L-alanyl-D-gamma-glutamyl-meso-2,6-diaminopimelate  (cytosol)
   Genes: WP_005287280.1 or WP_005289555.1

45. Alpha-D-glucose cytidylyltransferase, EC 2.7.7.33
   CTP + D-Glucose 1-phosphate + H+ ⇌ Diphosphate + CDP-glucose  (cytosol)

46. CDP glucose 4 6 dehydratase, EC 4.2.1.45
   CDP-glucose → H2O + CDP-4-dehydro-6-deoxy-D-glucose  (cytosol)

47. CDP 4 dehydro 6 deoxyglucose reductase
   H+ + NADH + CDP-4-dehydro-6-deoxy-D-glucose → H2O + NAD+ + CDP-4-dehydro-3-6-dideoxy-D-glucose  (cytosol)

48. CDP abequose synthase
   H+ + NADH + CDP-4-dehydro-3-6-dideoxy-D-glucose → NAD+ + CDP-abequose  (cytosol)

49. Abequosyl transferase
   CDP-abequose + Undecaprenyl diphosphate galactose-rhamnose-mannose → CDP + H+ + Undecaprenyl diphosphate galactose-rhamnose-mannose-abequose  (cytosol)

50. O-antigen Acetyl-Transferase
   Acetyl-CoA + Undecaprenyl diphosphate galactose-rhamnose-mannose-abequose → CoA + Undecaprenyl diphosphate galactose-rhamnose-mannose-abequose-acetyl  (cytosol)

51. Glucose-1-phosphate thymidylyltransferase, EC 2.7.7.24
   DTTP + D-Glucose 1-phosphate + H+ → DTDPglucose + Diphosphate  (cytosol)
   Genes: WP_040423989.1

52. DTDPglucose 4,6-dehydratase, EC 4.2.1.46
   DTDPglucose → DTDP-4-dehydro-6-deoxy-D-glucose + H2O  (cytosol)
   Genes: WP_005287085.1 or WP_005287396.1

53. DTDP-4-dehydrorhamnose 3,5-epimerase, EC 5.1.3.13
   DTDP-4-dehydro-6-deoxy-D-glucose → DTDP-4-dehydro-6-deoxy-L-mannose  (cytosol)

54. DTDP-4-dehydrorhamnose reductase, EC 1.1.1.133
   DTDP-4-dehydro-6-deoxy-L-mannose + H+ + NADPH → DTDP-L-rhamnose + NADP+  (cytosol)
   Genes: WP_005287094.1

55. Rhamnosyl transferase
   DTDP-L-rhamnose + Undecaprenyl diphosphate galactose → DTDP + H+ + Undecaprenyl diphosphate galactose-rhamnose  (cytosol)

56. Mannosyl transferase
   GDP-D-mannose + Undecaprenyl diphosphate galactose-rhamnose → GDP + H+ + Undecaprenyl diphosphate galactose-rhamnose-mannose  (cytosol)

57. UTP-glucose-1-phosphate uridylyltransferase (irreversible), EC 2.7.7.9
   D-Glucose 1-phosphate + H+ + UTP → Diphosphate + UDPglucose  (cytosol)
   Genes: WP_005291323.1

58. UDPglucose 6-dehydrogenase, EC 1.1.1.22
   H2O + 2 NAD+ + UDPglucose → 3 H+ + 2 NADH + UDP-D-glucuronate  (cytosol)
   Genes: WP_040424122.1

59. Glutamine-fructose-6-phosphate transaminase, EC 2.6.1.16
   D-Fructose 6-phosphate + L-Glutamine → D-Glucosamine 6-phosphate + L-Glutamate  (cytosol)
   Genes: WP_083770339.1

60. Phosphoglucosamine mutase, EC 5.4.2.10
   D-Glucosamine 1-phosphate ⇌ D-Glucosamine 6-phosphate  (cytosol)
   Genes: WP_005288778.1

61. Glutamate racemase, EC 5.1.1.3
   D-Glutamate ⇌ L-Glutamate  (cytosol)
   Genes: WP_005288943.1

62. Myo-inositol 1-phosphatase, EC 3.1.3.25
   H2O + 1D-myo-Inositol 1-phosphate → Myo-Inositol + Phosphate  (cytosol)
   Genes: WP_005289641.1 or WP_005289866.1

63. Murein polymerizing transglycosylase
   2 Undecaprenyl-diphospho-N-acetylmuramoyl-(N-acetylglucosamine)-L-ala-D-glu-meso-2,6-diaminopimeloyl-D-ala-D-ala → 2 H+ + Two linked disacharide pentapeptide murein units (uncrosslinked, middle of chain) + 2 Undecaprenyl diphosphate  (extracellular space)
   Genes: WP_050748858.1

64. Murein crosslinking transpeptidase 1A:(A2pm->D-ala) (periplasm)
   Two linked disacharide pentapeptide murein units (uncrosslinked, middle of chain) → D-Alanine + Two disacharide linked murein units, pentapeptide crosslinked tetrapeptide (A2pm->D-ala) (middle of chain)  (extracellular space)
   Genes: WP_050748858.1

65. Murein crosslinking transpeptidase 1B:(A2pm->A2pm) (periplasm)
   Two linked disacharide pentapeptide murein units (uncrosslinked, middle of chain) → D-Alanyl-D-alanine + Two disacharide linked murein units, pentapeptide corsslinked tripeptide (A2pm->A2pm) (middle of chain)  (extracellular space)
   Genes: WP_050748858.1

66. Murein polymerizing transglycosylase 2 (three linked units)
   Two linked disacharide pentapeptide murein units (uncrosslinked, middle of chain) + Undecaprenyl-diphospho-N-acetylmuramoyl-(N-acetylglucosamine)-L-ala-D-glu-meso-2,6-diaminopimeloyl-D-ala-D-ala → H+ + Three linked disacharide pentapeptide murein units (uncrosslinked, middle of chain) + Undecaprenyl diphosphate  (extracellular space)
   Genes: WP_050748858.1

67. Murein crosslinking transpeptidase 1A:(A2pm->D-ala) (periplasm)
   Three linked disacharide pentapeptide murein units (uncrosslinked, middle of chain) → 2 D-Alanine + Three disacharide linked murein units (pentapeptide crosslinked tetrapeptide (A2pm->D-ala) tetrapeptide corsslinked tetrapeptide (A2pm->D-ala)) (middle of chain)  (extracellular space)
   Genes: WP_050748858.1

68. Undecaprenyl-diphosphatase
   H2O + Undecaprenyl diphosphate → H+ + Phosphate + Undecaprenyl phosphate  (cytosol)
   Genes: WP_083770291.1

69. Undecaprenol-phosphate galactosephosphotransferase
   2 H+ + Undecaprenyl phosphate + UDPgalactose → UMP + Undecaprenyl diphosphate galactose  (cytosol)

70. GDP-mannose phyrophosphatase, EC 3.6.1.21
   GDP-D-mannose + H2O → GMP + 2 H+ + D-Mannose 1-phosphate  (cytosol)

71. Mannose-1-phosphate guanylyltransferase (GDP), EC 2.7.7.22
   GDP + H+ + D-Mannose 1-phosphate → GDP-D-mannose + Phosphate  (cytosol)
   Genes: WP_005286134.1

Subsystem: Cell Envelope Biosynthesis